Organism: Capsicum annuum
Source: MapMan bin assignment (PLAZA 5.0)

Genes assigned to this bin (1):
- CAN.G407.43

MapMan bin: Protein modification > phosphorylation > TKL protein kinase superfamily > receptor-like protein kinase (RLCK-X)
Identifier: 18.4.1.40
Parent bin: Protein modification > phosphorylation > TKL protein kinase superfamily
